A KEGG organism pathway
Organism: Mesitornis unicolor (brown roatelo) (Eukaryotes > Animals > Birds > other Neoaves)
Genes are placed on KEGG's reference pathway by orthology. The organism may not use every step.

Genes:
  DYNC1H1 (104533373): cytoplasmic dynein 1 heavy chain 1 [K10413]
  DYNC2H1 (104542800): cytoplasmic dynein 2 heavy chain 1 [K10414]
  104542047: cytoplasmic dynein 1 intermediate chain 2 isoform X1 [K10415]
  104548010: cytoplasmic dynein 1 intermediate chain 1 [K10415]
  DYNC1LI1 (104534910): cytoplasmic dynein 1 light intermediate chain 1 [K10416]
  DYNC1LI2 (104548915): cytoplasmic dynein 1 light intermediate chain 2 [K10416]
  DYNC2LI1 (104545778): cytoplasmic dynein 2 light intermediate chain 1 [K10417]
  104535836: dynein light chain 1, cytoplasmic [K10418]
  104535430: dynein light chain 1, cytoplasmic-like [K10418]
  104536987: dynein light chain 2, cytoplasmic [K10418]
  104548493: dynein light chain roadblock-type 1 [K10419]
  104543845: dynein light chain roadblock-type 2-like [K10419]
  DYNLT3 (104539846): dynein light chain Tctex-type 3 [K10420]
  DYNLT1 (104540805): dynein light chain Tctex-type 1 isoform X1 [K10420]
  DYNLT2 (104546457): LOW QUALITY PROTEIN: tctex1 domain-containing protein 3 [K25419]
  DYNLT4 (104540478): tctex1 domain-containing protein 4 [K25420]
  DYNLT5 (104545139): tctex1 domain-containing protein 1 [K25421]
  DNAH3 (104546077): LOW QUALITY PROTEIN: dynein heavy chain 3, axonemal [K10408]
  104541876: LOW QUALITY PROTEIN: dynein heavy chain 7, axonemal-like [K10408]
  DNAH5 (104536497): dynein heavy chain 5, axonemal [K10408]
  104542342: LOW QUALITY PROTEIN: dynein heavy chain 5, axonemal-like [K10408]
  104536855: LOW QUALITY PROTEIN: dynein heavy chain 1, axonemal-like [K10408]
  DNAH9 (104548026): dynein heavy chain 9, axonemal [K10408]
  104537594: dynein heavy chain 7, axonemal-like [K10408]
  DNAI1 (104548285): dynein intermediate chain 1, axonemal [K10409]
  DNAI2 (104543088): dynein intermediate chain 2, axonemal [K11143]
  DNAI4 (104545137): LOW QUALITY PROTEIN: WD repeat-containing protein 78 [K24723]
  DNALI1 (104536422): axonemal dynein light intermediate polypeptide 1 [K10410]
  DNAL1 (104545801): dynein light chain 1, axonemal [K10411]
  DNAL4 (104546569): dynein light chain 4, axonemal [K10412]
  DCTN2 (104543054): LOW QUALITY PROTEIN: dynactin subunit 2 [K10424]
  DCTN3 (104538741): dynactin subunit 3 [K10425]
  DCTN4 (104545112): dynactin subunit 4 isoform X1 [K10426]
  DCTN5 (104535121): dynactin subunit 5 [K10427]
  DCTN6 (104534552): dynactin subunit 6 [K10428]
  ACTR1A (104542683): alpha-centractin [K16575]
  CAPZA1 (104534767): F-actin-capping protein subunit alpha-1 [K10364]
  104535879: LOW QUALITY PROTEIN: F-actin-capping protein subunit alpha-2-like [K10364]
  CAPZA2 (104547855): F-actin-capping protein subunit alpha-2 [K10364]
  CAPZB (104544700): F-actin-capping protein subunit beta [K10365]
  BICDL1 (104534877): bicaudal D-related protein 1 [K16756]
  HOOK3 (104543277): protein Hook homolog 3 [K16536]
  104545958: LOW QUALITY PROTEIN: tubulin alpha-5 chain-like [K07374]
  TUBA8 (104541149): tubulin alpha-8 chain [K07374]
  104536087: tubulin alpha-3 chain [K07374]
  104536370: tubulin alpha-8 chain [K07374]
  104536835: tubulin alpha-3 chain-like [K07374]
  TUBB6 (104540190): tubulin beta-6 chain [K07375]
  TUBB1 (104536256): tubulin beta-1 chain [K07375]
  104535659: tubulin beta chain [K07375]
  104548364: tubulin beta-7 chain [K07375]
  104545882: tubulin gamma-1 chain [K10389]
  TUBD1 (104541352): LOW QUALITY PROTEIN: tubulin delta chain [K10390]
  TUBE1 (104541043): tubulin epsilon chain [K10391]
  KIF5B (104539383): kinesin-1 heavy chain [K10396; EC 5.6.1.3]
  104536907: kinesin heavy chain isoform 5C [K10396; EC 5.6.1.3]
  104541422: kinesin light chain 1-like [K10407]
  KLC1 (104537481): kinesin light chain 1 isoform X1 [K10407]
  KIF3A (104542831): kinesin-like protein KIF3A [K10394]
  KIF3B (104534476): kinesin-like protein KIF3B [K20196]
  KIFAP3 (104541692): kinesin-associated protein 3 [K25388]
  104547741: kinesin-like protein KIF3C [K20197]
  KIF17 (104547841): LOW QUALITY PROTEIN: kinesin-like protein KIF17 [K20198]
  KIF1A (104545341): kinesin-like protein KIF1A [K10392]
  KIF1B (104540555): kinesin-like protein KIF1B [K10392]
  KIF13A (104544521): kinesin-like protein KIF13A [K17914]
  KIF14 (104537623): kinesin-like protein KIF14 [K17915]
  STARD9 (104539541): stAR-related lipid transfer protein 9 [K16491]
  KIF4A (104533299): chromosome-associated kinesin KIF4A [K10395]
  KIF7 (104536055): LOW QUALITY PROTEIN: kinesin-like protein KIF7 [K18806]
  KIF21B (104548126): LOW QUALITY PROTEIN: kinesin-like protein KIF21B [K24185]
  KIF21A (104543962): kinesin-like protein KIF21A [K24185]
  104533324: kinesin-like protein KIF27 [K24186]
  KIF11 (104539512): kinesin-like protein KIF11 [K10398]
  104546256: kinesin-like protein KIF20A [K10402]
  KIF20A (104533740): kinesin-like protein KIF20A [K10402]
  KIF23 (104541129): kinesin-like protein KIF23 [K17387]
  CENPE (104541024): centromere-associated protein E [K11498]
  KIF18A (104542102): kinesin-like protein KIF18A [K10401]
  104538776: kinesin-like protein KIF18B [K26156]
  KIF19 (104540631): LOW QUALITY PROTEIN: kinesin-like protein KIF19 [K26157]
  KIF26B (104535007): kinesin-like protein KIF26B [K10404]
  KIF26A (104541958): kinesin-like protein KIF26A [K10404]
  KIF15 (104540549): kinesin-like protein KIF15 [K10400]
  KIF24 (104534589): kinesin-like protein KIF24 [K10393]
  KIF2C (104533415): kinesin-like protein KIF2C [K10393]
  KIF2A (104534153): kinesin-like protein KIF2A [K10393]
  104539144: LOW QUALITY PROTEIN: kinesin-like protein KIFC3 [K10406]
  KIF25 (104545501): LOW QUALITY PROTEIN: kinesin-like protein KIF25 [K18627]
  MYO1E (104537880): unconventional myosin-Ie [K10356]
  MYO1C (104544572): unconventional myosin-Ic [K10356]
  MYO1F (104539794): LOW QUALITY PROTEIN: unconventional myosin-If [K10356]
  MYO1B (104536706): unconventional myosin-Ib [K10356]
  104543315: LOW QUALITY PROTEIN: unconventional myosin-Id-like [K10356]
  MYO1H (104543920): unconventional myosin-Ih [K10356]
  MYO3A (104544579): myosin-IIIa [K08834; EC 2.7.11.1]
  MYO3B (104542589): myosin-IIIb [K08834; EC 2.7.11.1]
  MYO5B (104546803): unconventional myosin-Vb [K10357]
  MYO5C (104538549): unconventional myosin-Vc [K10357]
  MYO5A (104538550): unconventional myosin-Va [K10357]
  MYO7A (104544945): LOW QUALITY PROTEIN: unconventional myosin-VIIa [K10359]
  MYO7B (104543401): unconventional myosin-VIIb [K21868]
  MYO9B (104539718): LOW QUALITY PROTEIN: unconventional myosin-IXb [K10360]
  MYO9A (104547286): unconventional myosin-IXa [K10360]
  MYO10 (104542582): unconventional myosin-X [K12559]
  MYO19 (104533695): unconventional myosin-XIX [K25838]
  104544233: myosin heavy chain, skeletal muscle, adult [K24220]
  104545006: myosin-6-like [K24220]
  104545249: myosin-13 [K24220]
  104540819: myosin-3-like [K24220]
  MYH7B (104548650): LOW QUALITY PROTEIN: myosin-7B [K24220]
  MYH9 (104538052): myosin-9 isoform X1 [K10352]
  MYH10 (104548927): myosin-10 [K10352]
  MYL1 (104539288): myosin light chain 1/3, skeletal muscle isoform isoform X1 [K05738]
  MYL3 (104548674): myosin light chain 3 [K12749]
  MYL4 (104537637): myosin light chain 4 [K12750]
  104534110: myosin regulatory light chain 2A, cardiac muscle isoform [K10351]
  104534675: myosin regulatory light polypeptide 9 [K12755]
  104539429: myosin regulatory light polypeptide 9-like [K12755]
  104544041: myosin regulatory light chain 2B, cardiac muscle isoform [K12756]
  104548358: myosin regulatory light chain 2, smooth muscle minor isoform-like isoform X1 [K12757]
  104548359: myosin regulatory light chain 2, smooth muscle minor isoform isoform X1 [K12757]
  104547844: actin, alpha skeletal muscle [K10354]
  ACTA2 (104536426): actin, aortic smooth muscle isoform X1 [K12313]
  104542631: actin, alpha cardiac muscle 1-like isoform X1 [K12314]
  104537849: actin, gamma-enteric smooth muscle [K12315]
  104535615: actin, cytoplasmic type 5 isoform X1 [K05692]
  104539636: LOW QUALITY PROTEIN: actin, cytoplasmic 1-like [K05692]
  104538689: actin, cytoplasmic 1-like [K05692]
  TNNC1 (104535286): troponin C, slow skeletal and cardiac muscles isoform X1 [K05865]
  104535545: troponin I, slow skeletal muscle [K10371]
  TNNI2 (104544374): troponin I, fast skeletal muscle [K12043]
  TNNT3 (104537590): troponin T, fast skeletal muscle [K12046]
  TNNT2 (104538526): troponin T, cardiac muscle [K12045]
  104534957: tropomyosin alpha-4 chain-like [K10373]
  104536642: tropomyosin alpha-1 chain [K10375]

Name of this pathway: Motor proteins - Mesitornis unicolor (brown roatelo)
KEGG pathway mui04814
Class: Cellular Processes > Cell motility
